Pathway: Streptomycin biosynthesis - Erysipelothrix enhydrae
KEGG pathway eeh00521
Organism: Erysipelothrix enhydrae (Prokaryotes > Bacteria > other Bacillota > Erysipelothrix)
The steps and any description are KEGG's general ones. This genome's genes are matched to them by orthology.
Only part of this genome's gene assignments is listed here.
Class: Metabolism > Biosynthesis of other secondary metabolites

Reactions
  D-Glucose => D-Glucose 6-phosphate. ATP + D-Glucose <=> ADP + D-Glucose 6-phosphate (R00299, EC 2.7.1.2). Catalysed by glucokinase: LLS04_04595, LLS04_08270.
